AGORA2 Brachyspira aalborgi PC2022III: Transport, periplasmatic
Organism: Brachyspira aalborgi PC2022III
241 reactions.

1. meso-2,6-Diaminoheptanedioate diffusion extracellular to periplasm
   meso-2,6-Diaminoheptanedioate [extracellular space] <=> meso-2,6-Diaminoheptanedioate [periplasm]

2. M-diaminopimelic acid ABC transport, periplasmatic
   meso-2,6-Diaminoheptanedioate [periplasm] + ATP [cytosol] + H2O [cytosol] => meso-2,6-Diaminoheptanedioate [cytosol] + ADP [cytosol] + H+ [cytosol] + phosphate [cytosol]

3. acetoacetate diffusion extracellular to periplasm
   Acetoacetate [extracellular space] <=> Acetoacetate [periplasm]

4. Acetoacetate Transport via Proton Symport, periplasmatic
   Acetoacetate [periplasm] + H+ [periplasm] <=> Acetoacetate [cytosol] + H+ [cytosol]

5. acetaldehyde diffusion extracellular to periplasm
   Acetaldehyde [extracellular space] <=> Acetaldehyde [periplasm]

6. Acetaldehyde Reversible Transport, periplasmatic
   Acetaldehyde [periplasm] <=> Acetaldehyde [cytosol]

7. N-acetyl-D-glucosamine diffusion extracellular to periplasm
   N-acetyl-D-glucosamine [extracellular space] <=> N-acetyl-D-glucosamine [periplasm]

8. N-Acetyl-D-glucosamine transport via PEP:Pyr PTS, periplasmatic
   N-acetyl-D-glucosamine [periplasm] + Phosphoenolpyruvate [cytosol] => N-acetyl-D-glucosamine 6-phosphate(2-) [cytosol] + Pyruvate [cytosol]

9. acetate diffusion extracellular to periplasm
   Acetate [extracellular space] <=> Acetate [periplasm]

10. acetate transporter, periplasmatic
   Acetate [periplasm] <=> Acetate [cytosol]

11. Adenosylcobalamin diffusion extracellular to periplasm
   Adenosylcobalamin [extracellular space] <=> Adenosylcobalamin [periplasm]

12. Adenosylcobalamin transport via ABC system, periplasmatic
   Adenosylcobalamin [periplasm] + ATP [cytosol] + H2O [cytosol] => Adenosylcobalamin [cytosol] + ADP [cytosol] + H+ [cytosol] + phosphate [cytosol]

13. L-alanyl-L-aspartate diffusion extracellular to periplasm
   L-alanyl-L-aspartate [extracellular space] <=> L-alanyl-L-aspartate [periplasm]

14. L-alanyl-L-aspartate transport via ABC system, periplasmatic
   L-alanyl-L-aspartate [periplasm] + ATP [cytosol] + H2O [cytosol] => ADP [cytosol] + L-alanyl-L-aspartate [cytosol] + H+ [cytosol] + phosphate [cytosol]

15. L-alanyl-L-glutamine diffusion extracellular to periplasm
   L-alanyl-L-glutamine [extracellular space] <=> L-alanyl-L-glutamine [periplasm]

16. L-alanyl-L-glutamine transport via ABC system, periplasmatic
   L-alanyl-L-glutamine [periplasm] + ATP [cytosol] + H2O [cytosol] => ADP [cytosol] + L-alanyl-L-glutamine [cytosol] + H+ [cytosol] + phosphate [cytosol]

17. L-alanyl-L-glutamate diffusion extracellular to periplasm
   L-alanyl-L-glutamate [extracellular space] <=> L-alanyl-L-glutamate [periplasm]

18. L-alanyl-L-glutamate transport via ABC system, periplasmatic
   L-alanyl-L-glutamate [periplasm] + ATP [cytosol] + H2O [cytosol] => ADP [cytosol] + L-alanyl-L-glutamate [cytosol] + H+ [cytosol] + phosphate [cytosol]

19. L-alanylglycine diffusion extracellular to periplasm
   L-alanylglycine [extracellular space] <=> L-alanylglycine [periplasm]

20. L-alanylglycine transport via ABC system, periplasmatic
   L-alanylglycine [periplasm] + ATP [cytosol] + H2O [cytosol] => ADP [cytosol] + L-alanylglycine [cytosol] + H+ [cytosol] + phosphate [cytosol]

21. L-alanyl-L-histidine diffusion extracellular to periplasm
   L-alanyl-L-histidine [extracellular space] <=> L-alanyl-L-histidine [periplasm]

22. L-alanyl-L-histidine transport via ABC system, periplasmatic
   L-alanyl-L-histidine [periplasm] + ATP [cytosol] + H2O [cytosol] => ADP [cytosol] + L-alanyl-L-histidine [cytosol] + H+ [cytosol] + phosphate [cytosol]

23. L-alanyl-L-leucine diffusion extracellular to periplasm
   L-alanyl-L-leucine [extracellular space] <=> L-alanyl-L-leucine [periplasm]

24. L-alanyl-L-leucine transport via ABC system, periplasmatic
   L-alanyl-L-leucine [periplasm] + ATP [cytosol] + H2O [cytosol] => ADP [cytosol] + L-alanyl-L-leucine [cytosol] + H+ [cytosol] + phosphate [cytosol]

25. L-alanyl-L-threonine diffusion extracellular to periplasm
   L-alanyl-L-threonine [extracellular space] <=> L-alanyl-L-threonine [periplasm]

26. L-alanyl-L-threonine transport via ABC system, periplasmatic
   L-alanyl-L-threonine [periplasm] + ATP [cytosol] + H2O [cytosol] => ADP [cytosol] + L-alanyl-L-threonine [cytosol] + H+ [cytosol] + phosphate [cytosol]

27. Arbutin diffusion extracellular to periplasm
   Arbutin [extracellular space] <=> Arbutin [periplasm]

28. arbutin transport via PEP:Pyr PTS, periplasmatic
   Arbutin [periplasm] + Phosphoenolpyruvate [cytosol] => Arbutin 6-phosphate [cytosol] + Pyruvate [cytosol]

29. Arsenobetaine diffusion extracellular to periplasm
   Arsenobetaine [extracellular space] <=> Arsenobetaine [periplasm]

30. arsenobetaine transport in via proton symport, periplasmatic
   Arsenobetaine [periplasm] + H+ [periplasm] <=> Arsenobetaine [cytosol] + H+ [cytosol]

31. L-asparagine diffusion extracellular to periplasm
   L-asparagine [extracellular space] <=> L-asparagine [periplasm]

32. L-asparagine reversible transport via proton symport, periplasmatic
   L-asparagine [periplasm] + H+ [periplasm] <=> L-asparagine [cytosol] + H+ [cytosol]

33. L-aspartate diffusion extracellular to periplasm
   L-aspartate [extracellular space] <=> L-aspartate [periplasm]

34. L-aspartate reversible transport via proton symport, periplasmatic
   L-aspartate [periplasm] + H+ [periplasm] <=> L-aspartate [cytosol] + H+ [cytosol]

35. (R)-3-hydroxybutyrate diffusion extracellular to periplasm
   (R)-3-hydroxybutyrate [extracellular space] <=> (R)-3-hydroxybutyrate [periplasm]

36. Transport of (R)-3-hydroxybutanoate [extraorganism-cytosol](passive), periplasmatic
   (R)-3-hydroxybutyrate [periplasm] <=> (R)-3-hydroxybutyrate [cytosol]

37. Biotin diffusion extracellular to periplasm
   Biotin [extracellular space] <=> Biotin [periplasm]

38. Biotin transport via ABC system, periplasmatic
   ATP [cytosol] + Biotin [periplasm] + H2O [cytosol] => ADP [cytosol] + Biotin [cytosol] + H+ [cytosol] + phosphate [cytosol]

39. butanesulfonate diffusion extracellular to periplasm
   butanesulfonate [extracellular space] <=> butanesulfonate [periplasm]

40. butanesulfonate transport via ABC system, periplasmatic
   ATP [cytosol] + butanesulfonate [periplasm] + H2O [cytosol] => ADP [cytosol] + butanesulfonate [cytosol] + H+ [cytosol] + phosphate [cytosol]

41. butyrate diffusion extracellular to periplasm
   Butyrate [extracellular space] <=> Butyrate [periplasm]

42. Butyrate Transport via Proton Symport, Reversible, periplasmatic
   Butyrate [periplasm] + H+ [periplasm] <=> Butyrate [cytosol] + H+ [cytosol]

43. calcium(2+) diffusion extracellular to periplasm, EC 3.6.3.8
   calcium(2+) [extracellular space] <=> calcium(2+) [periplasm]

44. Calcium transport via proton antiport, irreversible, periplasmatic
   calcium(2+) [periplasm] + H+ [cytosol] => calcium(2+) [cytosol] + H+ [periplasm]

45. Cob(I)alamin diffusion extracellular to periplasm
   Cob(I)alamin [extracellular space] <=> Cob(I)alamin [periplasm]

46. Cob(1)alamin transport via ABC system, periplasmatic, EC 3.6.3.33
   ATP [cytosol] + Cob(I)alamin [periplasm] + H2O [cytosol] => ADP [cytosol] + Cob(I)alamin [cytosol] + H+ [cytosol] + phosphate [cytosol]

47. Cob(II)alamin diffusion extracellular to periplasm
   Cob(II)alamin [extracellular space] <=> Cob(II)alamin [periplasm]

48. Cob(II)alamin transport via ABC system, periplasmatic
   ATP [cytosol] + Cob(II)alamin [periplasm] + H2O [cytosol] => ADP [cytosol] + Cob(II)alamin [cytosol] + H+ [cytosol] + phosphate [cytosol]

49. cadmium transport out via ABC system, periplasmatic
   ATP [cytosol] + Cadmium [cytosol] + H2O [cytosol] => ADP [cytosol] + Cadmium [periplasm] + H+ [cytosol] + phosphate [cytosol]

50. Cadmium diffusion extracellular to periplasm
   Cadmium [extracellular space] <=> Cadmium [periplasm]

51. cellobiose diffusion extracellular to periplasm
   cellobiose [extracellular space] <=> cellobiose [periplasm]

52. cellobiose transport via PEPPyr PTS, periplasmatic
   cellobiose [periplasm] + Phosphoenolpyruvate [cytosol] => 6-Phospho-beta-D-glucosyl-(1,4)-D-glucose [cytosol] + Pyruvate [cytosol]

53. L-cysteinylglycine diffusion extracellular to periplasm
   L-cysteinylglycine [extracellular space] <=> L-cysteinylglycine [periplasm]

54. L-cysteinylglycine transport via ABC system, periplasmatic
   ATP [cytosol] + L-cysteinylglycine [periplasm] + H2O [cytosol] => ADP [cytosol] + L-cysteinylglycine [cytosol] + H+ [cytosol] + phosphate [cytosol]

55. Chloride diffusion extracellular to periplasm
   Chloride [extracellular space] <=> Chloride [periplasm]

56. Major Facilitator(MFS) TCDB:2.A.1.14.6, periplasmatic
   Chloride [periplasm] <=> Chloride [cytosol]

57. carbon dioxide diffusion extracellular to periplasm
   CO2 [extracellular space] <=> CO2 [periplasm]

58. CO2 Transporter via Diffusion, periplasmatic
   CO2 [periplasm] <=> CO2 [cytosol]

59. Co2+ diffusion extracellular to periplasm
   Co2+ [extracellular space] <=> Co2+ [periplasm]

60. cobalt transport in/out via permease (no H+), periplasmatic
   Co2+ [cytosol] <=> Co2+ [periplasm]

61. chromate transport out via proton antiport, periplasmatic
   chromate [cytosol] + H+ [periplasm] <=> chromate [periplasm] + H+ [cytosol]

62. chromate diffusion extracellular to periplasm
   chromate [extracellular space] <=> chromate [periplasm]

63. Cu2+ diffusion extracellular to periplasm
   Cu2+ [extracellular space] <=> Cu2+ [periplasm]

64. Copper transport via ABC system, periplasmatic
   ATP [cytosol] + Cu2+ [periplasm] + H2O [cytosol] => ADP [cytosol] + Cu2+ [cytosol] + H+ [cytosol] + phosphate [cytosol]

65. Copper export via ATPase, periplasmatic
   ATP [cytosol] + Cu2+ [cytosol] + H2O [cytosol] => ADP [cytosol] + Cu2+ [periplasm] + H+ [cytosol] + phosphate [cytosol]

66. 2-deoxy-D-ribose diffusion extracellular to periplasm
   2-deoxy-D-ribose [extracellular space] <=> 2-deoxy-D-ribose [periplasm]

67. Deoxyribose transport via ABC system, periplasmatic
   ATP [cytosol] + 2-deoxy-D-ribose [periplasm] + H2O [cytosol] => ADP [cytosol] + 2-deoxy-D-ribose [cytosol] + H+ [cytosol] + phosphate [cytosol]

68. ethanesulfonate diffusion extracellular to periplasm
   ethanesulfonate [extracellular space] <=> ethanesulfonate [periplasm]

69. ethanesulfonate transport via ABC system, periplasmatic
   ATP [cytosol] + ethanesulfonate [periplasm] + H2O [cytosol] => ADP [cytosol] + ethanesulfonate [cytosol] + H+ [cytosol] + phosphate [cytosol]

70. ethanol diffusion extracellular to periplasm
   Ethanol [extracellular space] <=> Ethanol [periplasm]

71. ethanol reversible transport via proton symport, periplasmatic
   Ethanol [periplasm] + H+ [periplasm] <=> Ethanol [cytosol] + H+ [cytosol]

72. Fe2+ diffusion extracellular to periplasm
   Fe2+ [extracellular space] <=> Fe2+ [periplasm]

73. iron (II) transport via ABC system, periplasmatic
   ATP [cytosol] + Fe2+ [periplasm] + H2O [cytosol] => ADP [cytosol] + Fe2+ [cytosol] + H+ [cytosol] + phosphate [cytosol]

74. Fe3+ diffusion extracellular to periplasm
   Fe3+ [extracellular space] <=> Fe3+ [periplasm]

75. iron (III) transport via ABC system, periplasmatic, EC 3.6.3.30
   ATP [cytosol] + Fe3+ [periplasm] + H2O [cytosol] => ADP [cytosol] + Fe3+ [cytosol] + H+ [cytosol] + phosphate [cytosol]

76. Folate diffusion extracellular to periplasm
   Folate [extracellular space] <=> Folate [periplasm]

77. FOLt, periplasmatic
   Folate [periplasm] + H+ [periplasm] <=> Folate [cytosol] + H+ [cytosol]

78. Formate diffusion extracellular to periplasm
   Formate [extracellular space] <=> Formate [periplasm]

79. formate transport via diffusion, periplasmatic
   Formate [periplasm] <=> Formate [cytosol]

80. D-Fructose diffusion extracellular to periplasm
   D-Fructose [extracellular space] <=> D-Fructose [periplasm]

81. D-fructose transport via PEP:Pyr PTS, periplasmatic
   D-Fructose [periplasm] + Phosphoenolpyruvate [cytosol] => D-Fructose 1-phosphate [cytosol] + Pyruvate [cytosol]

82. Fumarate diffusion extracellular to periplasm
   Fumarate [extracellular space] <=> Fumarate [periplasm]

83. fumarate reversible transport via symport, periplasmatic
   Fumarate [periplasm] + H+ [periplasm] <=> Fumarate [cytosol] + H+ [cytosol]

84. galactitol diffusion extracellular to periplasm
   galactitol [extracellular space] <=> galactitol [periplasm]

85. Galactitol transport via PEP:Pyr PTS, periplasmatic
   galactitol [periplasm] + Phosphoenolpyruvate [cytosol] => Galactitol 1-phosphate [cytosol] + Pyruvate [cytosol]

86. D-Galactose diffusion extracellular to periplasm
   D-Galactose [extracellular space] <=> D-Galactose [periplasm]

87. D-galactose transport via ABC system, periplasmatic, EC 3.6.3.17
   ATP [cytosol] + D-Galactose [periplasm] + H2O [cytosol] => ADP [cytosol] + D-Galactose [cytosol] + H+ [cytosol] + phosphate [cytosol]

88. D-Glucosamine diffusion extracellular to periplasm
   D-Glucosamine [extracellular space] <=> D-Glucosamine [periplasm]

89. D-glucosamine transport via PEP:Pyr PTS, periplasmatic
   D-Glucosamine [periplasm] + Phosphoenolpyruvate [cytosol] => D-Glucosamine 6-phosphate [cytosol] + Pyruvate [cytosol]

90. D-glucose diffusion extracellular to periplasm
   D-glucose [extracellular space] <=> D-glucose [periplasm]

91. D-glucose transport via ABC system, periplasmatic, EC 3.6.3.17
   ATP [cytosol] + D-glucose [periplasm] + H2O [cytosol] => ADP [cytosol] + D-glucose [cytosol] + H+ [cytosol] + phosphate [cytosol]

92. D-glucose transport via PEP:Pyr PTS, periplasmatic
   D-glucose [periplasm] + Phosphoenolpyruvate [cytosol] => D-Glucose 6-phosphate [cytosol] + Pyruvate [cytosol]

93. L-glutamate diffusion extracellular to periplasm
   L-glutamate [extracellular space] <=> L-glutamate [periplasm]

94. L-glutamate transport via proton symport, reversible, periplasmatic
   L-glutamate [periplasm] + H+ [periplasm] <=> L-glutamate [cytosol] + H+ [cytosol]

95. Major Facilitator (Mfs) Tcdb:2.A.18.6.3, periplasmatic
   L-glutamate [periplasm] + Sodium [periplasm] => L-glutamate [cytosol] + Sodium [cytosol]

96. Glycyl-L-asparagine diffusion extracellular to periplasm
   Glycyl-L-asparagine [extracellular space] <=> Glycyl-L-asparagine [periplasm]

97. Glycyl-L-asparagine transport via ABC system, periplasmatic
   ATP [cytosol] + Glycyl-L-asparagine [periplasm] + H2O [cytosol] => ADP [cytosol] + Glycyl-L-asparagine [cytosol] + H+ [cytosol] + phosphate [cytosol]

98. Glycyl-L-aspartate diffusion extracellular to periplasm
   Glycyl-L-aspartate [extracellular space] <=> Glycyl-L-aspartate [periplasm]

99. Glycyl-L-aspartate transport via ABC system, periplasmatic
   ATP [cytosol] + Glycyl-L-aspartate [periplasm] + H2O [cytosol] => ADP [cytosol] + Glycyl-L-aspartate [cytosol] + H+ [cytosol] + phosphate [cytosol]

100. glycine betaine diffusion extracellular to periplasm
   glycine betaine [extracellular space] <=> glycine betaine [periplasm]

101. Glycine betaine transport via ABC system, periplasmatic
   ATP [cytosol] + glycine betaine [periplasm] + H2O [cytosol] => ADP [cytosol] + glycine betaine [cytosol] + H+ [cytosol] + phosphate [cytosol]

102. Glycine betaine transport via proton symport, reversible, periplasmatic
   glycine betaine [periplasm] + H+ [periplasm] <=> glycine betaine [cytosol] + H+ [cytosol]

103. Glycerol 3-phosphate diffusion extracellular to periplasm
   Glycerol 3-phosphate [extracellular space] <=> Glycerol 3-phosphate [periplasm]

104. glycerol-3-phosphate transport in via proton symport, periplasmatic
   Glycerol 3-phosphate [periplasm] + H+ [periplasm] <=> Glycerol 3-phosphate [cytosol] + H+ [cytosol]

105. Gly-Cys diffusion extracellular to periplasm
   Gly-Cys [extracellular space] <=> Gly-Cys [periplasm]

106. Gly-Cys ABC transporter, periplasmatic
   ATP [cytosol] + Gly-Cys [periplasm] + H2O [cytosol] => ADP [cytosol] + Gly-Cys [cytosol] + H+ [cytosol] + phosphate [cytosol]

107. Glycerol diffusion extracellular to periplasm
   Glycerol [extracellular space] <=> Glycerol [periplasm]

108. Glycerol Transport via Channel, periplasmatic
   Glycerol [cytosol] <=> Glycerol [periplasm]

109. Glycyl-L-glutamine diffusion extracellular to periplasm
   Glycyl-L-glutamine [extracellular space] <=> Glycyl-L-glutamine [periplasm]

110. Glycyl-L-glutamine transport via ABC system, periplasmatic
   ATP [cytosol] + Glycyl-L-glutamine [periplasm] + H2O [cytosol] => ADP [cytosol] + Glycyl-L-glutamine [cytosol] + H+ [cytosol] + phosphate [cytosol]

111. Glycyl-L-glutamate diffusion extracellular to periplasm
   Glycyl-L-glutamate [extracellular space] <=> Glycyl-L-glutamate [periplasm]

112. Glycyl-L-glutamate transport via ABC system, periplasmatic
   ATP [cytosol] + Glycyl-L-glutamate [periplasm] + H2O [cytosol] => ADP [cytosol] + Glycyl-L-glutamate [cytosol] + H+ [cytosol] + phosphate [cytosol]

113. Glycylleucine diffusion extracellular to periplasm
   Glycylleucine [extracellular space] <=> Glycylleucine [periplasm]

114. Transport of Glycylleucine by the Apical Pept1 Amino Acid Transporters, periplasmatic
   Glycylleucine [periplasm] + H+ [periplasm] => Glycylleucine [cytosol] + H+ [cytosol]

115. Glycyl-L-methionine diffusion extracellular to periplasm
   Glycyl-L-methionine [extracellular space] <=> Glycyl-L-methionine [periplasm]

116. Glycyl-L-methionine transport via ABC system, periplasmatic
   ATP [cytosol] + Glycyl-L-methionine [periplasm] + H2O [cytosol] => ADP [cytosol] + Glycyl-L-methionine [cytosol] + H+ [cytosol] + phosphate [cytosol]

117. Glycylphenylalanine diffusion extracellular to periplasm
   Glycylphenylalanine [extracellular space] <=> Glycylphenylalanine [periplasm]

118. Glycyl-L-phenylalanine transport via ABC system, periplasmatic
   ATP [cytosol] + Glycylphenylalanine [periplasm] + H2O [cytosol] => ADP [cytosol] + Glycylphenylalanine [cytosol] + H+ [cytosol] + phosphate [cytosol]

119. Glycylproline diffusion extracellular to periplasm
   Glycylproline [extracellular space] <=> Glycylproline [periplasm]

120. Glycyl-L-proline transport via ABC system, periplasmatic
   ATP [cytosol] + Glycylproline [periplasm] + H2O [cytosol] => ADP [cytosol] + Glycylproline [cytosol] + H+ [cytosol] + phosphate [cytosol]

121. Glycyl-L-tyrosine diffusion extracellular to periplasm
   Glycyl-L-tyrosine [extracellular space] <=> Glycyl-L-tyrosine [periplasm]

122. Glycyl-L-tyrosine transport via ABC system, periplasmatic
   ATP [cytosol] + Glycyl-L-tyrosine [periplasm] + H2O [cytosol] => ADP [cytosol] + Glycyl-L-tyrosine [cytosol] + H+ [cytosol] + phosphate [cytosol]

123. Glycine diffusion extracellular to periplasm
   Glycine [extracellular space] <=> Glycine [periplasm]

124. glycine reversible transport via sodium symport, periplasmatic
   Glycine [periplasm] + Sodium [periplasm] <=> Glycine [cytosol] + Sodium [cytosol]

125. Water diffusion extracellular to periplasm
   H2O [extracellular space] <=> H2O [periplasm]

126. H2O Transport via Diffusion, periplasmatic
   H2O [periplasm] <=> H2O [cytosol]

127. Bicarbonate diffusion extracellular to periplasm
   Bicarbonate [extracellular space] <=> Bicarbonate [periplasm]

128. Bicarbonate ABC transporter, periplasmatic
   ATP [cytosol] + H2O [cytosol] + Bicarbonate [periplasm] => ADP [cytosol] + H+ [cytosol] + Bicarbonate [cytosol] + phosphate [cytosol]

129. hexanesulfonate diffusion extracellular to periplasm
   hexanesulfonate [extracellular space] <=> hexanesulfonate [periplasm]

130. hexanesulfonate transport via ABC system, periplasmatic
   ATP [cytosol] + H2O [cytosol] + hexanesulfonate [periplasm] => ADP [cytosol] + H+ [cytosol] + hexanesulfonate [cytosol] + phosphate [cytosol]

131. Mercury (Hg+2) ABC transporter, periplasmatic
   ATP [cytosol] + H2O [cytosol] + Hg2+ [cytosol] => ADP [cytosol] + H+ [cytosol] + Hg2+ [periplasm] + phosphate [cytosol]

132. Hg2+ diffusion extracellular to periplasm
   Hg2+ [extracellular space] <=> Hg2+ [periplasm]

133. Hypoxanthine diffusion extracellular to periplasm
   Hypoxanthine [extracellular space] <=> Hypoxanthine [periplasm]

134. Hypoxanthine Transport, periplasmatic
   Hypoxanthine [periplasm] <=> Hypoxanthine [cytosol]

135. proton diffusion extracellular to periplasm
   H+ [extracellular space] <=> H+ [periplasm]

136. L-isoleucine diffusion extracellular to periplasm
   L-isoleucine [extracellular space] <=> L-isoleucine [periplasm]

137. L-isoleucine reversible transport via proton symport, periplasmatic
   H+ [periplasm] + L-isoleucine [periplasm] <=> H+ [cytosol] + L-isoleucine [cytosol]

138. Isethionic acid diffusion extracellular to periplasm
   Isethionic acid [extracellular space] <=> Isethionic acid [periplasm]

139. isethionate transport via ABC system, periplasmatic
   ATP [cytosol] + H2O [cytosol] + Isethionic acid [periplasm] => ADP [cytosol] + H+ [cytosol] + Isethionic acid [cytosol] + phosphate [cytosol]

140. potassium diffusion extracellular to periplasm
   potassium [extracellular space] <=> potassium [periplasm]

141. potassium transport via uniport reversible (facilitated diffusion), periplasmatic
   potassium [periplasm] <=> potassium [cytosol]

142. potassium proton antiporter irreversible, periplasmatic
   H+ [periplasm] + potassium [cytosol] => H+ [cytosol] + potassium [periplasm]

143. Lactose diffusion extracellular to periplasm
   Lactose [extracellular space] <=> Lactose [periplasm]

144. lactose transport via ABC system (import), periplasmatic
   ATP [cytosol] + H2O [cytosol] + Lactose [periplasm] => ADP [cytosol] + H+ [cytosol] + Lactose [cytosol] + phosphate [cytosol]

145. L-cysteate(1-) diffusion extracellular to periplasm
   L-cysteate(1-) [extracellular space] <=> L-cysteate(1-) [periplasm]

146. L-cysteate transport via ABC system, periplasmatic
   L-cysteate(1-) [periplasm] + ATP [cytosol] + H2O [cytosol] => L-cysteate(1-) [cytosol] + ADP [cytosol] + H+ [cytosol] + phosphate [cytosol]

147. L-leucine diffusion extracellular to periplasm
   L-leucine [extracellular space] <=> L-leucine [periplasm]

148. L-leucine reversible transport via proton symport, periplasmatic
   H+ [periplasm] + L-leucine [periplasm] <=> H+ [cytosol] + L-leucine [cytosol]

149. Maltose diffusion extracellular to periplasm
   Maltose [extracellular space] <=> Maltose [periplasm]

150. maltose transport via ABC system, periplasmatic, EC 3.6.3.19
   ATP [cytosol] + H2O [cytosol] + Maltose [periplasm] => ADP [cytosol] + H+ [cytosol] + Maltose [cytosol] + phosphate [cytosol]

151. maltose transport via PEP:Pyr PTS, periplasmatic
   Maltose [periplasm] + Phosphoenolpyruvate [cytosol] => Maltose 6-phosphate [cytosol] + Pyruvate [cytosol]

152. D-Mannose diffusion extracellular to periplasm
   D-Mannose [extracellular space] <=> D-Mannose [periplasm]

153. mannose transport via ABC transporter, periplasmatic
   ATP [cytosol] + H2O [cytosol] + D-Mannose [periplasm] => ADP [cytosol] + H+ [cytosol] + D-Mannose [cytosol] + phosphate [cytosol]

154. D-mannose transport via PEP:Pyr PTS, periplasmatic
   D-Mannose [periplasm] + Phosphoenolpyruvate [cytosol] => D-Mannose 6-phosphate [cytosol] + Pyruvate [cytosol]

155. L-methionyl-L-alanine diffusion extracellular to periplasm
   L-methionyl-L-alanine [extracellular space] <=> L-methionyl-L-alanine [periplasm]

156. L-methionyl-L-alanine transport via ABC system, periplasmatic
   ATP [cytosol] + H2O [cytosol] + L-methionyl-L-alanine [periplasm] => ADP [cytosol] + H+ [cytosol] + L-methionyl-L-alanine [cytosol] + phosphate [cytosol]

157. L-methionine-R-sulfoxide diffusion extracellular to periplasm
   L-methionine-R-sulfoxide [extracellular space] <=> L-methionine-R-sulfoxide [periplasm]

158. L-methionine R-oxide transport via ABC system, periplasmatic
   ATP [cytosol] + H2O [cytosol] + L-methionine-R-sulfoxide [periplasm] => ADP [cytosol] + H+ [cytosol] + L-methionine-R-sulfoxide [cytosol] + phosphate [cytosol]

159. L-Methionine Sulfoxide diffusion extracellular to periplasm
   L-Methionine Sulfoxide [extracellular space] <=> L-Methionine Sulfoxide [periplasm]

160. L-methionine S-oxide transport via ABC system, periplasmatic
   ATP [cytosol] + H2O [cytosol] + L-Methionine Sulfoxide [periplasm] => ADP [cytosol] + H+ [cytosol] + L-Methionine Sulfoxide [cytosol] + phosphate [cytosol]

161. D-Methionine diffusion extracellular to periplasm
   D-Methionine [extracellular space] <=> D-Methionine [periplasm]

162. D-methionine transport via ABC system, periplasmatic
   ATP [cytosol] + H2O [cytosol] + D-Methionine [periplasm] => ADP [cytosol] + H+ [cytosol] + D-Methionine [cytosol] + phosphate [cytosol]

163. L-methionine diffusion extracellular to periplasm
   L-methionine [extracellular space] <=> L-methionine [periplasm]

164. L-methionine transport via ABC system, periplasmatic
   ATP [cytosol] + H2O [cytosol] + L-methionine [periplasm] => ADP [cytosol] + H+ [cytosol] + L-methionine [cytosol] + phosphate [cytosol]

165. magnesium diffusion extracellular to periplasm
   magnesium [extracellular space] <=> magnesium [periplasm]

166. magnesium transport via ABC system, periplasmatic
   ATP [cytosol] + H2O [cytosol] + magnesium [periplasm] => ADP [cytosol] + H+ [cytosol] + magnesium [cytosol] + phosphate [cytosol]

167. Mn2+ diffusion extracellular to periplasm
   Mn2+ [extracellular space] <=> Mn2+ [periplasm]

168. manganese transport in via proton symport, periplasmatic
   H+ [periplasm] + Mn2+ [periplasm] => H+ [cytosol] + Mn2+ [cytosol]

169. D-Mannitol diffusion extracellular to periplasm
   D-Mannitol [extracellular space] <=> D-Mannitol [periplasm]

170. mannitol transport via PEP:Pyr PTS, periplasmatic
   D-Mannitol [periplasm] + Phosphoenolpyruvate [cytosol] => D-Mannitol 1-phosphate [cytosol] + Pyruvate [cytosol]

171. 3-(n-Morpholino)Propanesulfonic Acid diffusion extracellular to periplasm
   3-(n-Morpholino)Propanesulfonic Acid [extracellular space] <=> 3-(n-Morpholino)Propanesulfonic Acid [periplasm]

172. MOPS transport via ABC system, periplasmatic
   ATP [cytosol] + H2O [cytosol] + 3-(n-Morpholino)Propanesulfonic Acid [periplasm] => ADP [cytosol] + H+ [cytosol] + 3-(n-Morpholino)Propanesulfonic Acid [cytosol] + phosphate [cytosol]

173. Menaquinone 7 diffusion extracellular to periplasm
   Menaquinone 7 [extracellular space] <=> Menaquinone 7 [periplasm]

174. Menaquinone secretion (menaquinone 7), periplasmatic
   Menaquinone 7 [periplasm] => Menaquinone 7 [cytosol]

175. methanesulfonate diffusion extracellular to periplasm
   methanesulfonate [extracellular space] <=> methanesulfonate [periplasm]

176. methanesulfonate transport via ABC system (periplasm), periplasmatic
   ATP [cytosol] + H2O [cytosol] + methanesulfonate [periplasm] => ADP [cytosol] + H+ [cytosol] + methanesulfonate [cytosol] + phosphate [cytosol]

177. Sodium diffusion extracellular to periplasm
   Sodium [extracellular space] <=> Sodium [periplasm]

178. Nicotinic acid transport by proton symport reversible, periplasmatic
   H+ [cytosol] + Nicotinate [cytosol] <=> H+ [periplasm] + Nicotinate [periplasm]

179. Nicotinate diffusion extracellular to periplasm
   Nicotinate [extracellular space] <=> Nicotinate [periplasm]

180. Sodium Proton Antiporter (H:Na Is 1:1), periplasmatic
   H+ [periplasm] + Sodium [cytosol] <=> H+ [cytosol] + Sodium [periplasm]

181. Transport of Ammonium ion, periplasmatic
   Ammonium [periplasm] <=> Ammonium [cytosol]

182. Ammonium diffusion extracellular to periplasm
   Ammonium [extracellular space] <=> Ammonium [periplasm]

183. O2 transport in via diffusion, periplasmatic
   O2 [periplasm] => O2 [cytosol]

184. O2 diffusion extracellular to periplasm
   O2 [extracellular space] <=> O2 [periplasm]

185. octadecanoate (n-C18:0) diffusion extracellular to periplasm
   octadecanoate (n-C18:0) [extracellular space] <=> octadecanoate (n-C18:0) [periplasm]

186. Octadecanoate transport via proton symport, periplasmatic
   H+ [periplasm] + octadecanoate (n-C18:0) [periplasm] => H+ [cytosol] + octadecanoate (n-C18:0) [cytosol]

187. Lead diffusion extracellular to periplasm
   Lead [extracellular space] <=> Lead [periplasm]

188. Lead (Pb+2) ABC transporter, periplasmatic
   ATP [cytosol] + H2O [cytosol] + Lead [cytosol] => ADP [cytosol] + H+ [cytosol] + Lead [periplasm] + phosphate [cytosol]

189. Protoheme diffusion extracellular to periplasm
   Protoheme [extracellular space] <=> Protoheme [periplasm]

190. Heme transport via ABC system, periplasmatic
   ATP [cytosol] + H2O [cytosol] + Protoheme [periplasm] => ADP [cytosol] + H+ [cytosol] + Protoheme [cytosol] + phosphate [cytosol]

191. L-phenylalanine diffusion extracellular to periplasm
   L-phenylalanine [extracellular space] <=> L-phenylalanine [periplasm]

192. L-phenylalanine reversible transport via proton symport, periplasmatic
   H+ [periplasm] + L-phenylalanine [periplasm] <=> H+ [cytosol] + L-phenylalanine [cytosol]

193. phosphate transport via ABC system, periplasmatic
   ATP [cytosol] + H2O [cytosol] + phosphate [periplasm] => ADP [cytosol] + H+ [cytosol] + 2 phosphate [cytosol]

194. PIt6b irreversible, periplasmatic
   H+ [periplasm] + phosphate [periplasm] => H+ [cytosol] + phosphate [cytosol]

195. PIt7ir, periplasmatic
   3 Sodium [periplasm] + phosphate [periplasm] => 3 Sodium [cytosol] + phosphate [cytosol]

196. hydrogenphosphate diffusion extracellular to periplasm
   phosphate [extracellular space] <=> phosphate [periplasm]

197. (R)-Pantothenate diffusion extracellular to periplasm
   (R)-Pantothenate [extracellular space] <=> (R)-Pantothenate [periplasm]

198. Pantothenate transport via ECF transporter, periplasmatic
   ATP [cytosol] + H2O [cytosol] + (R)-Pantothenate [periplasm] => ADP [cytosol] + H+ [cytosol] + phosphate [cytosol] + (R)-Pantothenate [cytosol]

199. Diphosphate export via proton symport, periplasmatic
   H+ [cytosol] + Diphosphate [cytosol] => H+ [periplasm] + Diphosphate [periplasm]

200. Diphosphate diffusion extracellular to periplasm
   Diphosphate [extracellular space] <=> Diphosphate [periplasm]

201. L-proline diffusion extracellular to periplasm
   L-proline [extracellular space] <=> L-proline [periplasm]

202. L-proline transport via ABC system, periplasmatic
   ATP [cytosol] + H2O [cytosol] + L-proline [periplasm] => ADP [cytosol] + H+ [cytosol] + phosphate [cytosol] + L-proline [cytosol]

203. Putrescine diffusion extracellular to periplasm
   Putrescine [extracellular space] <=> Putrescine [periplasm]

204. Putrescine-ABC transport, periplasmatic, EC 3.6.3.31
   ATP [cytosol] + H2O [cytosol] + Putrescine [periplasm] => ADP [cytosol] + H+ [cytosol] + phosphate [cytosol] + Putrescine [cytosol]

205. Riboflavin diffusion extracellular to periplasm
   Riboflavin [extracellular space] <=> Riboflavin [periplasm]

206. riboflavin transport in via proton symport reversible, periplasmatic
   H+ [periplasm] + Riboflavin [periplasm] <=> H+ [cytosol] + Riboflavin [cytosol]

207. D-ribose diffusion extracellular to periplasm
   D-ribose [extracellular space] <=> D-ribose [periplasm]

208. D-ribose transport via ABC system, periplasmatic, EC 3.6.3.17
   ATP [cytosol] + H2O [cytosol] + D-ribose [periplasm] => ADP [cytosol] + H+ [cytosol] + phosphate [cytosol] + D-ribose [cytosol]

209. D-ribose transport out via ABC system, periplasmatic
   ATP [cytosol] + H2O [cytosol] + D-ribose [cytosol] => ADP [cytosol] + H+ [cytosol] + phosphate [cytosol] + D-ribose [periplasm]

210. Salicin diffusion extracellular to periplasm
   Salicin [extracellular space] <=> Salicin [periplasm]

211. salicin transport via PEP:Pyr PTS, periplasmatic
   Phosphoenolpyruvate [cytosol] + Salicin [periplasm] => Pyruvate [cytosol] + Salicin 6-phosphate [cytosol]

212. D-glucitol diffusion extracellular to periplasm
   D-glucitol [extracellular space] <=> D-glucitol [periplasm]

213. D sorbitol transport via PEPPyr PTS, periplasmatic
   Phosphoenolpyruvate [cytosol] + D-glucitol [periplasm] => Pyruvate [cytosol] + D-Sorbitol 6-phosphate [cytosol]

214. Siroheme diffusion extracellular to periplasm
   Siroheme [extracellular space] <=> Siroheme [periplasm]

215. Siroheme transport via ABC system, periplasmatic
   ATP [cytosol] + H2O [cytosol] + Siroheme [periplasm] => ADP [cytosol] + H+ [cytosol] + phosphate [cytosol] + Siroheme [cytosol]

216. sulfate diffusion extracellular to periplasm
   sulfate [extracellular space] <=> sulfate [periplasm]

217. sulfate transport in via proton symport, periplasmatic
   H+ [periplasm] + sulfate [periplasm] <=> H+ [cytosol] + sulfate [cytosol]

218. Spermidine diffusion extracellular to periplasm
   Spermidine [extracellular space] <=> Spermidine [periplasm]

219. spermidine transport via ABC system, periplasmatic, EC 3.6.3.31
   ATP [cytosol] + H2O [cytosol] + Spermidine [periplasm] => ADP [cytosol] + H+ [cytosol] + phosphate [cytosol] + Spermidine [cytosol]

220. Succinate diffusion extracellular to periplasm
   Succinate [extracellular space] <=> Succinate [periplasm]

221. succinate transport via proton symport, periplasmatic
   H+ [periplasm] + Succinate [periplasm] <=> H+ [cytosol] + Succinate [cytosol]

222. Sucrose diffusion extracellular to periplasm
   Sucrose [extracellular space] <=> Sucrose [periplasm]

223. sucrose transport via PEP:Pyr PTS, periplasmatic
   Phosphoenolpyruvate [cytosol] + Sucrose [periplasm] => Pyruvate [cytosol] + Sucrose 6-phosphate [cytosol]

224. sulfoacetate diffusion extracellular to periplasm
   sulfoacetate [extracellular space] <=> sulfoacetate [periplasm]

225. sulfoacetate transport via ABC system, periplasmatic
   ATP [cytosol] + H2O [cytosol] + sulfoacetate [periplasm] => ADP [cytosol] + H+ [cytosol] + phosphate [cytosol] + sulfoacetate [cytosol]

226. Taurine diffusion extracellular to periplasm
   Taurine [extracellular space] <=> Taurine [periplasm]

227. taurine transport via ABC system, periplasmatic, EC 3.6.3.36
   ATP [cytosol] + H2O [cytosol] + Taurine [periplasm] => ADP [cytosol] + H+ [cytosol] + phosphate [cytosol] + Taurine [cytosol]

228. Thiamin diffusion extracellular to periplasm
   Thiamin [extracellular space] <=> Thiamin [periplasm]

229. thiamine transport via ABC system, periplasmatic
   ATP [cytosol] + H2O [cytosol] + Thiamin [periplasm] => ADP [cytosol] + H+ [cytosol] + phosphate [cytosol] + Thiamin [cytosol]

230. Trehalose diffusion extracellular to periplasm
   Trehalose [extracellular space] <=> Trehalose [periplasm]

231. trehalose transport via PEP:Pyr PTS, periplasmatic, EC 2.7.1.69
   Phosphoenolpyruvate [cytosol] + Trehalose [periplasm] => Pyruvate [cytosol] + alpha,alpha-Trehalose 6-phosphate [cytosol]

232. tetradecanoate (n-C14:0) diffusion extracellular to periplasm
   tetradecanoate (n-C14:0) [extracellular space] <=> tetradecanoate (n-C14:0) [periplasm]

233. Tetradecanoate transport via proton symport, periplasmatic
   H+ [periplasm] + tetradecanoate (n-C14:0) [periplasm] => H+ [cytosol] + tetradecanoate (n-C14:0) [cytosol]

234. L-tyrosine diffusion extracellular to periplasm
   L-tyrosine [extracellular space] <=> L-tyrosine [periplasm]

235. L-tyrosine reversible transport via proton symport, periplasmatic
   H+ [periplasm] + L-tyrosine [periplasm] <=> H+ [cytosol] + L-tyrosine [cytosol]

236. L-valine diffusion extracellular to periplasm
   L-valine [extracellular space] <=> L-valine [periplasm]

237. L-valine reversible transport via proton symport, periplasmatic
   H+ [periplasm] + L-valine [periplasm] <=> H+ [cytosol] + L-valine [cytosol]

238. aldehydo-D-xylose diffusion extracellular to periplasm
   aldehydo-D-xylose [extracellular space] <=> aldehydo-D-xylose [periplasm]

239. D-xylose transport via ABC system, periplasmatic
   ATP [cytosol] + H2O [cytosol] + aldehydo-D-xylose [periplasm] => ADP [cytosol] + H+ [cytosol] + phosphate [cytosol] + aldehydo-D-xylose [cytosol]

240. Zinc diffusion extracellular to periplasm
   Zinc [extracellular space] <=> Zinc [periplasm]

241. zinc transport via ABC system, periplasmatic, EC 3.6.3.5
   ATP [cytosol] + H2O [cytosol] + Zinc [periplasm] => ADP [cytosol] + H+ [cytosol] + phosphate [cytosol] + Zinc [cytosol]